A KEGG organism pathway
Organism: Candidiatus Paracoxiella cheracis (Prokaryotes > Bacteria > other Gammaproteobacteria > Paracoxiella)
Genes are placed on KEGG's reference pathway by orthology. The organism may not use every step.
Only part of this genome's gene assignments is listed here.

Reaction sequence 1 (genes listed for only part of it):
1. L-Glutamate => L-Glutamyl-tRNA(Glu). tRNA(Glu) + L-Glutamate + ATP <=> L-Glutamyl-tRNA(Glu) + Diphosphate + AMP (R05578, EC 6.1.1.17). Catalysed by glutamyl-tRNA synthetase: gltX (ACJMKR_01130).
2. L-Glutamyl-tRNA(Glu) => (S)-4-Amino-5-oxopentanoate. L-Glutamyl-tRNA(Glu) + NADPH + H+ <=> (S)-4-Amino-5-oxopentanoate + tRNA(Glu) + NADP+ (R04109, EC 1.2.1.70). Catalysed by glutamyl-tRNA reductase: hemA (ACJMKR_11225).
3. (S)-4-Amino-5-oxopentanoate => 5-Aminolevulinate. 5-Aminolevulinate <=> (S)-4-Amino-5-oxopentanoate (R02272, EC 5.4.3.8). Catalysed by glutamate-1-semialdehyde 2,1-aminomutase: hemL (ACJMKR_00485).
4. 5-Aminolevulinate => Porphobilinogen. 2 5-Aminolevulinate <=> Porphobilinogen + 2 H2O (R00036, EC 4.2.1.24). Catalysed by porphobilinogen synthase: hemB (ACJMKR_08825).
5. Porphobilinogen => Hydroxymethylbilane. 4 Porphobilinogen + H2O <=> Hydroxymethylbilane + 4 Ammonia (R00084, EC 2.5.1.61). Catalysed by hydroxymethylbilane synthase: hemC (ACJMKR_11625).
6. Hydroxymethylbilane => Uroporphyrinogen III. Reaction R03165.
7. Uroporphyrinogen III => Coproporphyrinogen III. Uroporphyrinogen III <=> Coproporphyrinogen III + 4 CO2 (R03197, EC 4.1.1.37). Catalysed by uroporphyrinogen decarboxylase: hemE (ACJMKR_01475).
8. Coproporphyrinogen III => Protoporphyrinogen IX. Coproporphyrinogen III + Oxygen <=> Protoporphyrinogen IX + 2 CO2 + 2 H2O (R03220, EC 1.3.3.3). Catalysed by coproporphyrinogen III oxidase: hemF (ACJMKR_10440).
9. Protoporphyrinogen IX => Protoporphyrin. Protoporphyrinogen IX + 3 Acceptor <=> Protoporphyrin + 3 Reduced acceptor (R12605, EC 1.3.99.-). Catalysed by protoporphyrinogen IX oxidase: hemJ (ACJMKR_00495).
10. Protoporphyrin => Heme. Protoporphyrin + Fe2+ <=> Heme + 2 H+ (R00310, EC 4.98.1.1). Catalysed by protoporphyrin/coproporphyrin ferrochelatase: hemH (ACJMKR_11205).

Further reactions:
- Coproporphyrin III => Fe-coproporphyrin III. Fe-coproporphyrin III + 2 H+ <=> Coproporphyrin III + Fe2+ (R11329, EC 4.99.1.9). Catalysed by protoporphyrin/coproporphyrin ferrochelatase: hemH.
- Uroporphyrinogen I => Coproporphyrinogen I. Uroporphyrinogen I <=> Coproporphyrinogen I + 4 CO2 (R04972, EC 4.1.1.37). Catalysed by uroporphyrinogen decarboxylase: hemE.
- Heme => Heme O. Heme + H2O + trans,trans-Farnesyl diphosphate <=> Heme O + Diphosphate (R07411, EC 2.5.1.141). Catalysed by heme o synthase: cyoE (ACJMKR_06280).

Name of this pathway: Porphyrin metabolism - Candidiatus Paracoxiella cheracis
KEGG pathway cchr00860
Class: Metabolism > Metabolism of cofactors and vitamins

Porphyrins are a group of chemical compounds with the backbone ring structure consisting of four linked pyrrole units. Metal complexes of porphyrins, as well as those of corrinoids with the one-carbon shorter ring structure, play important biological roles. They include iron-containing heme, magnesium-containing chlorophyll, nickel-containing coenzyme F430 and cobalt-containing cobamide (such as vitamin B12 coenzyme) as shown in this map.

Modules complete in this genome:
- Heme biosynthesis, plants and bacteria, glutamate => heme (M00121)
